Organism: Zostera marina
Source: ZmarinaCyc enzyme list, placed on PMN pathways by enzyme name (computationally predicted pathway/genome database)

Reaction steps:
1. ATP + D-myo-inositol 1,3,4,5,6-pentakisphosphate => ADP + phytate + H+ (EC 2.7.1.158)
   enzyme: inositol-1,3,4,5,6-pentakisphosphate 2-kinase, encoded by Zosma03g01360
2. ATP + phytate => ADP + 1D-myoinositol 5-diphosphate 1,2,3,4,6-pentakisphosphate (EC 2.7.4.21)
   enzyme: inositol hexakisphosphate kinase, encoded by Zosma06g22420
3. 1D-myoinositol 5-diphosphate 1,2,3,4,6-pentakisphosphate + ATP => 3,5-bisdiphosphoinositol-1D-myo-inositol 2,3,4,6-tetrakisphosphate + ADP (EC 2.7.4.24)
   no enzyme is linked to this step in the database
4. ATP + phytate => ADP + 1D-myo-inositol 1-diphosphate 2,3,4,5,6-pentakisphosphate (EC 2.7.4.24)
   enzyme: inositol hexakisphosphate 1-kinase, encoded by Zosma06g22420
   follows step 1
5. 1D-myo-inositol 1-diphosphate 2,3,4,5,6-pentakisphosphate + ATP => 1D-myo-inositol 1,5-bis(diphosphate) 2,3,4,6-tetrakisphosphate + ADP (EC 2.7.4.21, 2.7.4.24)
   enzyme: 1-diphosphoinositol pentakisphosphate 5-kinase, encoded by Zosma06g22420
6. ATP + phytate + H+ => ADP + 1D-myo-inositol 3-diphosphate 1,2,4,5,6-pentakisphosphate (EC 2.7.4)
   no enzyme is linked to this step in the database
   follows step 1
7. 1D-myo-inositol 3-diphosphate 1,2,4,5,6-pentakisphosphate + ATP => 3,5-bisdiphosphoinositol-1D-myo-inositol 2,3,4,6-tetrakisphosphate + ADP + H+ (EC 2.7.4.24)
   no enzyme is linked to this step in the database
8. 1D-myoinositol 5-diphosphate 1,2,3,4,6-pentakisphosphate + ATP => 1D-myo-inositol 1,5-bis(diphosphate) 2,3,4,6-tetrakisphosphate + ADP (EC 2.7.4.24)
   enzyme: 5-diphosphoinositol-pentakisphosphate 1-kinase, encoded by Zosma06g22420
   follows step 2
9. ATP + D-myo-inositol 1,3,4,5,6-pentakisphosphate => a diphospho-1D-myo-inositol tetrakisphosphate + ADP (EC 2.7.1)
   no enzyme is linked to this step in the database

Genes (2): Zosma03g01360, Zosma06g22420

Pathway name: inositol diphosphates biosynthesis

Identifier: PWY-6369
Synonyms: diphosphorylated inositol polyphosphates biosynthesis; inositol pyrophosphates biosynthesis
Pathway class: Cyclitol Biosynthesis
Evidence in the reference record: computational

Summary (from the reference record of this pathway):
In the early 1990s, two groups working independently discovered a novel subgroup of the inositol phosphate signaling family in which diphosphate groups are added to D-myo-inositol 1,3,4,5,6-pentakisphosphate and 1D-myo-inositol 1,2,3,4,5,6-hexakisphosphate [PMID 8440693, 8382679], forming compounds that are now known as "inositol pyrophosphates" or "diphosphoinositol polyphosphates" [PMID 16429326]. These molecules have been reported to be involved in the regulation of vesicle trafficking [PMID 12391334], transcription [PMID 12828642], chemotaxis [PMID 13678580], telomere maintenance [PMID 15561716, 15665079], apoptosis [PMID 15533939, 11337497], and DNA repair [PMID 11851397], and to mediate environmental stress responses [PMID 11956213, 15316027, 15342793, 15936174].

The concentration of the molecules appear to be tightly regulated with an extremely rapid turnover [PMID 19326391]. By inhibiting the enzymes that remove the pyrophosphate groups (encoded by NUDT3, NUDT4, NUDT10 and NUDT11) it was possible to calculate that their cellular pools were normally turning over at least 10 times every 40 min [PMID 8343137].

The pathway that leads to the biosynthesis of inositol pyrophosphates has been illucidated. Two main classes of enzymes are involved in yeast and mammals: 5-kinases (encoded in mammals by IP6K1, IP6K2 and IP6K3, and in yeast by KcsI) [PMID 10574768, 11502751] and 1/3 kinases (encoded in mammals by PPIP5K1 and PPIP5K2 and in yeast by Vip1) [PMID 17412958, 18981179].

All of these enzymes can phosphorylate 1D-myo-inositol 1,2,3,4,5,6-hexakisphosphate, generating either 1D-myoinositol 5-diphosphate 1,2,3,4,6-pentakisphosphate (in the case of IP6K) or a mixture of 1D-myo-inositol 1-diphosphate 2,3,4,5,6-pentakisphosphate and 1D-myo-inositol 3-diphosphate 1,2,4,5,6-pentakisphosphate (in the case of PPIP5K). These compounds, which contain a single pyrophosphate, are also known simply as InsP7. In addition, each enzyme class can continue to phosphorylate the product of the other enzyme class, resulting in a mixture of 1D-myo-inositol 1,5-bis(diphosphate) 2,3,4,6-tetrakisphosphate and 3,5-bisdiphosphoinositol-1D-myo-inositol 2,3,4,6-tetrakisphosphate, also known as InsP8 [PMID 18981179].

Another inositol pyrophosphate that is found in cells is a diphospho-1D-myo-inositol tetrakisphosphate, whose exact stereomeric structure has not been defined yet. This compound is synthesized from D-myo-inositol 1,3,4,5,6-pentakisphosphate by the three IP6K [PMID 10827188], as well as the inositol 1,3,4,6-tetrakisphosphate 5-kinase (IPMK) [PMID 11226235].
